Transport, Outer Membrane Porin in Thiocapsa marina 5811
Subsystem of EMBL GEMs Thiocapsa marina 5811, a genome-scale metabolic model of Thiocapsa marina 5811. It holds 56 reactions and 5 genes.
The model file names no subsystems; reactions are grouped by the subsystem or pathway that their identifiers have in BiGG, VMH, KEGG or MetaCyc, so a group may be only a fragment of its pathway.

reaction | equation | compartment | EC | gene rule | PMID
3hoxpactex: 3 hydroxyphenylacetic acid transport via diffusion extracellular to periplasm | 3 Hydroxyphenylacetic acid [extracellular space] ⇌ 3 Hydroxyphenylacetic acid [periplasm] | several | - | WP_007192415.1 | -
ACtex: Acetate transport via diffusion (extracellular to periplasm) | Acetate [extracellular space] ⇌ Acetate [periplasm] | several | - | WP_040730120.1 | -
ALAALAtex: D-alanyl-D-alanine (DalaDala) transport via diffusion (extracellular to periplasm) | D-Alanyl-D-alanine [extracellular space] ⇌ D-Alanyl-D-alanine [periplasm] | several | - | - | -
ARGtex: L-arginine transport via diffusion (extracellular to periplasm) | L-Arginine [extracellular space] ⇌ L-Arginine [periplasm] | several | - | - | -
ASPtex: L-aspartate transport via diffusion (extracellular to periplasm) | L-Aspartate [extracellular space] ⇌ L-Aspartate [periplasm] | several | - | - | -
BUTtex: Butyrate transport via diffusion (extracellular to periplasm) | Butyrate (n-C4:0) [extracellular space] ⇌ Butyrate (n-C4:0) [periplasm] | several | - | WP_040730120.1 | -
CA2tex: Calcium (Ca+2) transport via diffusion (extracellular to periplasm) | Calcium [extracellular space] ⇌ Calcium [periplasm] | several | 3.6.3.8 | WP_040730120.1 | -
CD2tex: Cadmium (Cd+2) transport via diffusion (extracellular to periplasm) | Cadmium [extracellular space] ⇌ Cadmium [periplasm] | several | - | WP_040730120.1 | -
CLtex: Chloride (Cl-1) transport via diffusion (extracellular to periplasm) | Chloride [extracellular space] ⇌ Chloride [periplasm] | several | - | WP_040730120.1 | -
CO2tex: CO2 transport via diffusion (extracellular to periplasm) | CO2 [extracellular space] ⇌ CO2 [periplasm] | several | - | WP_040730120.1 | -
COBALT2tex: Cobalt (Co+2) transport via diffusion (extracellular to periplasm) | Co2+ [extracellular space] ⇌ Co2+ [periplasm] | several | - | WP_040730120.1 | -
CU2tex: Copper (Cu+2) transport via diffusion (extracellular to periplasm) | Cu2+ [extracellular space] ⇌ Cu2+ [periplasm] | several | - | WP_040730120.1 | -
DALAtex: D-Alanine transport via diffusion (extracellular to periplasm) | D-Alanine [extracellular space] ⇌ D-Alanine [periplasm] | several | - | - | -
DARBtex: D-arabinose transport via diffusion (extracellular to periplasm) | D Arabinose [extracellular space] ⇌ D Arabinose [periplasm] | several | - | WP_007192415.1 | -
ETOHtex: Ethanol transport via diffusion (extracellular to periplasm) | Ethanol [extracellular space] ⇌ Ethanol [periplasm] | several | - | WP_040730120.1 | -
FE2tex: Iron (II) transport via diffusion (extracellular to periplasm) | Fe2+ [extracellular space] ⇌ Fe2+ [periplasm] | several | - | WP_040730120.1 | -
FE3tex: Iron (III) transport via diffusion (extracellular to periplasm) | Fe3+ [extracellular space] ⇌ Fe3+ [periplasm] | several | - | WP_040730120.1 | -
FEROXEtex: Ferrioxamine E transport via diffusion extracellular to periplasm | Ferrioxamine-E [extracellular space] ⇌ Ferrioxamine-E [periplasm] | several | - | - | -
FORtex: Formate transport via diffusion (extracellular to periplasm) | Formate [extracellular space] ⇌ Formate [periplasm] | several | - | WP_040730120.1 | -
G3PCtex: Glycero-3-phosphocholine transport via diffusion (extracellular to periplasm) | Sn-Glycero-3-phosphocholine [extracellular space] ⇌ Sn-Glycero-3-phosphocholine [periplasm] | several | - | - | -
G3PEtex: Glycero-3-phosphoethanolamine transport via diffusion (extracellular to periplasm) | Sn-Glycero-3-phosphoethanolamine [extracellular space] ⇌ Sn-Glycero-3-phosphoethanolamine [periplasm] | several | - | - | -
G3PItex: Glycero-3-phospho-1-inositol transport via diffusion (extracellular to periplasm) | Sn-Glycero-3-phospho-1-inositol [extracellular space] ⇌ Sn-Glycero-3-phospho-1-inositol [periplasm] | several | - | - | -
G3PStex: Glycerophosphserine transport via diffusion (extracellular to periplasm) | Glycerophosphoserine [extracellular space] ⇌ Glycerophosphoserine [periplasm] | several | - | - | -
GLCNtex: D-gluconate transport via diffusion (extracellular to periplasm) | D-Gluconate [extracellular space] ⇌ D-Gluconate [periplasm] | several | - | - | -
GLCtex: Glucose transport via diffusion (extracellular to periplasm) | D-Glucose [extracellular space] ⇌ D-Glucose [periplasm] | several | - | WP_007195272.1 | -
GLCURtex: D-glucuronat transport via diffusion (extracellular to periplasm) | D-Glucuronate [extracellular space] ⇌ D-Glucuronate [periplasm] | several | - | WP_040730120.1 | -
GLYCtex: Glycerol transport via diffusion (extracellular to periplasm) | Glycerol [extracellular space] ⇌ Glycerol [periplasm] | several | - | WP_007195272.1 or WP_040730120.1 | -
H2Otex: H2O transport via diffusion (extracellular to periplasm) | H2O [extracellular space] ⇌ H2O [periplasm] | several | - | WP_007193294.1 or WP_007193830.1 or WP_040730120.1 (can also be spontaneous) | -
H2tex: Hydrogen transport via diffusion (extracellular to periplasm) | H2 [extracellular space] ⇌ H2 [periplasm] | several | - | WP_040730120.1 | -
Htex: Proton transport via diffusion (extracellular to periplasm) | H+ [extracellular space] ⇌ H+ [periplasm] | several | - | WP_040730120.1 | -
HXAtex: Hexanoate transport via diffusion (extracellular to periplasm) | Hexanoate (n-C6:0) [extracellular space] ⇌ Hexanoate (n-C6:0) [periplasm] | several | - | - | -
HYXNtex: Hypoxanthine transport via diffusion (extracellular to periplasm) | Hypoxanthine [extracellular space] ⇌ Hypoxanthine [periplasm] | several | - | WP_040730120.1 | -
ILEtex: L-isoleucine transport via diffusion (extracellular to periplasm) | L-Isoleucine [extracellular space] ⇌ L-Isoleucine [periplasm] | several | - | WP_040730120.1 | -
INSTtex: Inositol transport via diffusion (extracellular to periplasm) | Myo-Inositol [extracellular space] ⇌ Myo-Inositol [periplasm] | several | - | - | -
Ktex: Potassium transport via diffusion (extracellular to periplasm) | Potassium [extracellular space] ⇌ Potassium [periplasm] | several | - | WP_040730120.1 | -
LEUtex: L-leucine transport via diffusion (extracellular to periplasm) | L-Leucine [extracellular space] ⇌ L-Leucine [periplasm] | several | - | WP_040730120.1 | -
MEOHtex: Methanol transport via diffusion (extracellular to periplasm) | Methanol [extracellular space] ⇌ Methanol [periplasm] | several | - | WP_040730120.1 | -
MG2tex: Magnesium (Mg+2) transport via diffusion (extracellular to periplasm) | Magnesium [extracellular space] ⇌ Magnesium [periplasm] | several | - | WP_040730120.1 | -
MNtex: Manganese (Mn+2) transport via diffusion (extracellular to periplasm) | Mn2+ [extracellular space] ⇌ Mn2+ [periplasm] | several | - | WP_040730120.1 | -
MOBDtex: Molybdate transport via diffusion (extracellular to periplasm) | Molybdate [extracellular space] ⇌ Molybdate [periplasm] | several | - | WP_040730120.1 | -
N2Otex: Nitrious oxide transport via diffusion (extracellular to periplasm) | Nitrous oxide [extracellular space] ⇌ Nitrous oxide [periplasm] | several | - | - | -
NAtex: Sodium transport via diffusion (extracellular to periplasm) | Sodium [extracellular space] ⇌ Sodium [periplasm] | several | - | WP_040730120.1 | -
NH4tex: Ammonia transport via diffusion (extracellular to periplasm) | Ammonium [extracellular space] ⇌ Ammonium [periplasm] | several | - | WP_040730120.1 (can also be spontaneous) | -
NI2tex: Nickel transport via diffusion (extracellular to periplasm) | Nickel [extracellular space] ⇌ Nickel [periplasm] | several | - | WP_040730120.1 | -
NO2tex: Nitrite transport via diffusion (extracellular to periplasm) | Nitrite [extracellular space] ⇌ Nitrite [periplasm] | several | - | WP_040730120.1 | -
NO3tex: Nitrate transport via diffusion (extracellular to periplasm) | Nitrate [extracellular space] ⇌ Nitrate [periplasm] | several | - | WP_040730120.1 | -
PItex: Phosphate transport via diffusion (extracellular to periplasm) | Phosphate [extracellular space] ⇌ Phosphate [periplasm] | several | - | WP_040730120.1 | -
PPAtex: Propionate transport via diffusion | Propionate (n-C3:0) [extracellular space] ⇌ Propionate (n-C3:0) [periplasm] | several | - | WP_040730120.1 | -
PPPNtex: 3-phenylpropionate transport via diffusion (extracellular to periplasm) | Phenylpropanoate [extracellular space] ⇌ Phenylpropanoate [periplasm] | several | - | - | -
PROGLYtex: L-Prolinylglycine transport via diffusion (extracellular to periplasm) | L-Prolinylglycine [extracellular space] ⇌ L-Prolinylglycine [periplasm] | several | - | - | -
PROtex: L-proline transport via diffusion (extracellular to periplasm) | L-Proline [extracellular space] ⇌ L-Proline [periplasm] | several | - | - | -
PYRtex: Pyruvate transport via diffusion (extracellular to periplasm) | Pyruvate [extracellular space] ⇌ Pyruvate [periplasm] | several | - | WP_040730120.1 | -
SO4tex: Sulfate transport via diffusion (extracellular to periplasm) | Sulfate [extracellular space] ⇌ Sulfate [periplasm] | several | - | WP_040730120.1 | -
TARTRDtex: D-tartrate transport via diffusion (extracellular to periplasm) | D-tartrate [extracellular space] ⇌ D-tartrate [periplasm] | several | - | - | -
VALtex: L-valine transport via diffusion (extracellular to periplasm) | L-Valine [extracellular space] ⇌ L-Valine [periplasm] | several | - | WP_040730120.1 | -
Zn2tex: Zinc (Zn+2) transport via diffusion (extracellular to periplasm) | Zinc [extracellular space] ⇌ Zinc [periplasm] | several | - | WP_040730120.1 | -

Genes: WP_007192415.1, WP_040730120.1, WP_007195272.1, WP_007193294.1, WP_007193830.1